# Pinene, camphor and geraniol degradation - Actinomadura citrea
KEGG pathway acir00907
Organism: Actinomadura citrea (Prokaryotes > Bacteria > Actinomycetota > Actinomadura)
Genes are placed on KEGG's reference pathway by orthology. The organism may not use every step.
Class: Metabolism > Metabolism of terpenoids and polyketides

[Reactions]
  3-Hydroxy-3-(4-methylpent-3-en-1-yl)glutaryl-CoA => 7-Methyl-3-oxo-6-octenoyl-CoA. 3-Hydroxy-3-(4-methylpent-3-en-1-yl)glutaryl-CoA <=> 7-Methyl-3-oxo-6-octenoyl-CoA + Acetate (R08090, EC 4.1.3.4). Catalysed by hydroxymethylglutaryl-CoA lyase: OG979_02725, OG979_36020.
  7-Methyl-3-oxo-6-octenoyl-CoA => 5-Methylhex-4-enoyl-CoA. 7-Methyl-3-oxo-6-octenoyl-CoA + CoA <=> 5-Methylhex-4-enoyl-CoA + Acetyl-CoA (R08091, EC 2.3.1.16). Catalysed by acetyl-CoA acyltransferase: OG979_00545, OG979_07910, OG979_12345, OG979_25760, OG979_26545, OG979_31180, OG979_33115.
  (2E)-5-Methylhexa-2,4-dienoyl-CoA => 3-Hydroxy-5-methylhex-4-enoyl-CoA. (2E)-5-Methylhexa-2,4-dienoyl-CoA + H2O <=> 3-Hydroxy-5-methylhex-4-enoyl-CoA (R08093, EC 4.2.1.17). Catalysed by enoyl-CoA hydratase: OG979_07530, OG979_32600.
  5-Methyl-3-oxo-4-hexenoyl-CoA => 3-Methylcrotonyl-CoA. 5-Methyl-3-oxo-4-hexenoyl-CoA + CoA <=> 3-Methylcrotonyl-CoA + Acetyl-CoA (R08095, EC 2.3.1.16). Catalysed by acetyl-CoA acyltransferase: OG979_00545, OG979_07910, OG979_12345, OG979_25760, OG979_26545, OG979_31180, OG979_33115.
  cis-2-Methyl-5-isopropylhexa-2,5-dienoyl-CoA => 3-Hydroxy-2,6-dimethyl-5-methylene-heptanoyl-CoA. cis-2-Methyl-5-isopropylhexa-2,5-dienoyl-CoA + H2O <=> 3-Hydroxy-2,6-dimethyl-5-methylene-heptanoyl-CoA (R06411, EC 4.2.1.17). Catalysed by enoyl-CoA hydratase: OG979_07530, OG979_32600.
  trans-2-Methyl-5-isopropylhexa-2,5-dienoyl-CoA => 3-Hydroxy-2,6-dimethyl-5-methylene-heptanoyl-CoA. trans-2-Methyl-5-isopropylhexa-2,5-dienoyl-CoA + H2O <=> 3-Hydroxy-2,6-dimethyl-5-methylene-heptanoyl-CoA (R06412, EC 4.2.1.17). Catalysed by enoyl-CoA hydratase: OG979_07530, OG979_32600.
